quercetin glycoside biosynthesis (Arabidopsis)

Organism: Zea mays CML247
Source: MaizeGDB_E2P2_CML247 E2P2 pathway table (computationally predicted pathway/genome database)

Reactions in order:
1. quercetin + UDP-α-D-glucose => quercetin 7-O-glucoside + UDP + H+ (EC 2.4.1.237; RXN-8264)
   no enzyme is linked to this step in the database
2. quercetin + UDP-α-D-glucose => UDP + quercetin-3-O-β-D-glucoside + H+ (EC 2.4.1.91; RXN1F-462)
   enzyme: flavonol 3-O-glucosyltransferase, encoded by Zm00023ab007970, Zm00023ab059800, Zm00023ab059830, Zm00023ab059850, Zm00023ab070650, Zm00023ab073290, Zm00023ab078890, Zm00023ab101220, Zm00023ab101880, Zm00023ab101890, Zm00023ab111800, Zm00023ab111810, Zm00023ab204880, Zm00023ab223980, Zm00023ab247950, Zm00023ab248060, Zm00023ab253110, Zm00023ab255610, Zm00023ab396750, Zm00023ab396760, Zm00023ab445240, Zm00023ab445650
3. quercetin-3-O-β-D-glucoside + UDP-α-D-glucose => quercetin-3-gentiobioside + UDP (EC 2.4.1; RXN-13797)
   no enzyme is linked to this step in the database
4. quercetin-3-gentiobioside + UDP-β-L-rhamnose => quercetin 3-O-gentiobioside-7-O-rhamnoside + UDP + H+ (EC 2.4.1; RXN-14012)
   no enzyme is linked to this step in the database
5. quercetin-3-O-β-D-glucoside + UDP-α-D-glucose => quercetin 3-O-sophoroside + UDP (EC 2.4.1.239; RXN-14000)
   no enzyme is linked to this step in the database
   follows step 2
6. quercetin 3-O-sophoroside + UDP-β-L-rhamnose => quercetin 3-O-rhamnosyl(1->2)glucoside-7-O-rhamnoside + UDP + H+ (EC 2.4.1; RXN-14011)
   no enzyme is linked to this step in the database
7. quercetin-3-O-β-D-glucoside + UDP-β-L-rhamnose => quercetin-3-O-glucoside-7-O-rhamnoside + UDP (EC 2.4.1; RXNQT-4161)
   no enzyme is linked to this step in the database
   follows step 2
8. quercetin + UDP-β-L-rhamnose => H+ + quercetin 3-O-rhamnoside + UDP (EC 2.4.1; RXN-8267)
   no enzyme is linked to this step in the database
   follows step 1
9. quercetin 3-O-rhamnoside + UDP-β-L-rhamnose => quercetin-3-rhamnoside-7-rhamnoside + UDP + H+ (EC 2.4.1; RXNQT-4162)
   no enzyme is linked to this step in the database
10. UDP-α-D-glucose + quercetin-3-O-β-D-glucoside => quercetin 3,7-O-diglucoside + UDP (EC 2.4.1; RXN-8271)
   no enzyme is linked to this step in the database
   follows step 2
11. UDP-α-D-glucose + quercetin 3-O-rhamnoside => quercetin 3-O-rhamnoside-7-O-glucoside + UDP (EC 2.4.1; RXN-8268)
   no enzyme is linked to this step in the database
   follows step 8
12. UDP-α-D-glucose + quercetin-3-O-β-D-glucoside => quercetin 3,5-O-diglucoside + UDP (EC 2.4.1; RXN-8265)
   no enzyme is linked to this step in the database
   follows step 2

Genes (22): Zm00023ab007970, Zm00023ab059800, Zm00023ab059830, Zm00023ab059850, Zm00023ab070650, Zm00023ab073290, Zm00023ab078890, Zm00023ab101220, Zm00023ab101880, Zm00023ab101890, Zm00023ab111800, Zm00023ab111810, Zm00023ab204880, Zm00023ab223980, Zm00023ab247950, Zm00023ab248060, Zm00023ab253110, Zm00023ab255610, Zm00023ab396750, Zm00023ab396760, Zm00023ab445240, Zm00023ab445650

Identifier: PWY-5321
Pathway class: Flavonol Biosynthesis
Linked pathways: quercetin -> flavonol biosynthesis
Evidence in the reference record: experimental
References: PMID 17314094, 16794327, 12900416, 14697269, 16214386, 11960739, 16395586, 8528278, 9112784, 16939316, 10514319, 16097445, 16176136

Summary (from the reference record of this pathway):
General background: Flavonols such as quercetin and its glycosidic derivatives (this pathway) and kaempferol/kaempferol glycoside (compare kaempferol glycoside biosynthesis (Arabidopsis)) are the major flavonoids found in Arabidopsis thaliana [PMID 10514319] [PMID 16939316]. Metabolic mutants of Arabidopsis were found to express a different profile of flavonols emphasizing the value of metabolic profiling for the exploration of the underlying pathways. The occurrence of the two main flavonols kaempferol and quercetin is predominant in different tissues. Quercetin appears to be the main flavonoid in seeds and kaempferol is more prominent in flowers of Arabidopsis [PMID 9112784] [PMID 8528278]. Beside the glycosylated monomeric flavonols, dimers and oligomers of flavonols have been identified in Arabidopsis which again accumulate in a spatially and temporally controlled manner that is dependent of seed development and maturation of seeds [PMID 16395586]. The biological function of flavonoids including flavonols such as UV-protection, defense and resistance against biological and non-biological agents and interacting with plant hormones [PMID 11960739] has been investigated in depth. However, flavonols also have a significant impact on human health as that they are an important component of the daily diet. Flavonols are involved in the prevention of cancer and cardiovascular diseases that have attracted researchers to reveal the causal molecular principles [PMID 16176136] [PMID 16097445]. About the pathway: Glycosylation is one of the most widespread modifications of plant secondary metabolites that can alter properties and functions of the modified compound. 120 putative UDP-glucose: glycosyltransferases alone have been predicted from the genome of Arabidopsis but for only a few their molecular function has been verified experimentally [PMID 16214386]. The metabolic steps that generate glycosides of quercetin are catalyzed by enzymes that express broader substrate specificity and usually accept kaempferol and/or isorhamnetin to a comparable degree. In general, flavonols are preferred over flavones and flavanones [PMID 14697269] [PMID 12900416] matching the flavonoid composition found in Arabidopsis. The glycosyltransferases acting in Arabidopsis thaliana have been demonstrated to preferentially transport sugars to the 3-OH and 7-OH position of the C and the A-ring of the flavonol, respectively. The enzymes catalyzing the 3-O and 7-O-glucosylation have been purified from Arabidopsis [PMID 16794327] [PMID 14697269]. Quercetin and kaempferol-3-rhamnoside [PMID 12900416] as well as their 7-O-rhamnosylated derivatives [PMID 17314094] are the most abundant flavonols reported and the corresponding enzymes have been purified and characterized via functional genomic approaches just recently. The quercetin biosynthesis as displayed reflects the currently known enzymatic steps and the results of metabolic profiling [PMID 16939316] [PMID 16395586] but some of the enzymes catalyzing the formation of e.g. quercetin-3,5-diglucoside remain to be characterized.
